# Peptidoglycan biosynthesis - Vreelandella alkaliphila
KEGG pathway halk00550
Organism: Vreelandella alkaliphila (Prokaryotes > Bacteria > other Gammaproteobacteria > Vreelandella)
Genes are placed on KEGG's reference pathway by orthology. The organism may not use every step.
Class: Metabolism > Glycan biosynthesis and metabolism

Reactions
UDP-N-acetyl-alpha-D-glucosamine => UDP-N-acetyl-3-(1-carboxyvinyl)-D-glucosamine. Phosphoenolpyruvate + UDP-N-acetyl-alpha-D-glucosamine <=> UDP-N-acetyl-3-(1-carboxyvinyl)-D-glucosamine + Orthophosphate (R00660, EC 2.5.1.7). Catalysed by UDP-N-acetylglucosamine 1-carboxyvinyltransferase: murA (CUU95_13430).
UDP-N-acetyl-3-(1-carboxyvinyl)-D-glucosamine => UDP-N-acetylmuramate. UDP-N-acetylmuramate + NAD+ <=> UDP-N-acetyl-3-(1-carboxyvinyl)-D-glucosamine + NADH + H+ (R03191, EC 1.3.1.98). Catalysed by UDP-N-acetylmuramate dehydrogenase: CUU95_13685.
UDP-N-acetylmuramate => UDP-N-acetylmuramoyl-L-alanine. ATP + UDP-N-acetylmuramate + L-Alanine <=> ADP + Orthophosphate + UDP-N-acetylmuramoyl-L-alanine (R03193, EC 6.3.2.8). Catalysed by UDP-N-acetylmuramate--alanine ligase: CUU95_13575.
UDP-N-acetylmuramoyl-L-alanine => UDP-N-acetylmuramoyl-L-alanyl-D-glutamate. ATP + UDP-N-acetylmuramoyl-L-alanine + D-Glutamate <=> ADP + Orthophosphate + UDP-N-acetylmuramoyl-L-alanyl-D-glutamate (R02783, EC 6.3.2.9). Catalysed by UDP-N-acetylmuramoylalanine--D-glutamate ligase: CUU95_13560.
UDP-N-acetylmuramoyl-L-alanyl-gamma-D-glutamyl-L-lysine + D-Alanyl-D-alanine => UDPMurNAc(oyl-L-Ala-D-gamma-Glu-L-Lys-D-Ala-D-Ala). ATP + UDP-N-acetylmuramoyl-L-alanyl-gamma-D-glutamyl-L-lysine + D-Alanyl-D-alanine <=> ADP + Orthophosphate + UDPMurNAc(oyl-L-Ala-D-gamma-Glu-L-Lys-D-Ala-D-Ala) (R04573, EC 6.3.2.10). Catalysed by UDP-N-acetylmuramoyl-tripeptide--D-alanyl-D-alanine ligase: CUU95_12670, CUU95_13550.
UDPMurNAc(oyl-L-Ala-D-gamma-Glu-L-Lys-D-Ala-D-Ala) + di-trans,poly-cis-Undecaprenyl phosphate => MurAc(oyl-L-Ala-D-gamma-Glu-L-Lys-D-Ala-D-Ala)-diphospho-undecaprenol. UDPMurNAc(oyl-L-Ala-D-gamma-Glu-L-Lys-D-Ala-D-Ala) + di-trans,poly-cis-Undecaprenyl phosphate <=> UMP + MurAc(oyl-L-Ala-D-gamma-Glu-L-Lys-D-Ala-D-Ala)-diphospho-undecaprenol (R05629, EC 2.7.8.13). Catalysed by phospho-N-acetylmuramoyl-pentapeptide-transferase: CUU95_13555.
MurAc(oyl-L-Ala-D-gamma-Glu-L-Lys-D-Ala-D-Ala)-diphospho-undecaprenol => Undecaprenyl-diphospho-N-acetylmuramoyl-(N-acetylglucosamine)-L-alanyl-gamma-D-glutamyl-L-lysyl-D-alanyl-D-alanine. MurAc(oyl-L-Ala-D-gamma-Glu-L-Lys-D-Ala-D-Ala)-diphospho-undecaprenol + UDP-N-acetyl-alpha-D-glucosamine <=> Undecaprenyl-diphospho-N-acetylmuramoyl-(N-acetylglucosamine)-L-alanyl-gamma-D-glutamyl-L-lysyl-D-alanyl-D-alanine + UDP (R05662, EC 2.4.1.227). Catalysed by UDP-N-acetylglucosamine--N-acetylmuramyl-(pentapeptide) pyrophosphoryl-undecaprenol N-acetylglucosamine transferase: murG (CUU95_13570).
UDP-N-acetylmuramoyl-L-alanyl-D-glutamate => UDP-N-acetylmuramoyl-L-alanyl-gamma-D-glutamyl-meso-2,6-diaminopimelate. ATP + UDP-N-acetylmuramoyl-L-alanyl-D-glutamate + meso-2,6-Diaminoheptanedioate <=> ADP + Orthophosphate + UDP-N-acetylmuramoyl-L-alanyl-gamma-D-glutamyl-meso-2,6-diaminopimelate (R02788, EC 6.3.2.13). Catalysed by UDP-N-acetylmuramoyl-L-alanyl-D-glutamate--2,6-diaminopimelate ligase: CUU95_13545.
UDP-N-acetylmuramoyl-L-alanyl-gamma-D-glutamyl-meso-2,6-diaminopimelate + D-Alanyl-D-alanine => UDP-N-acetylmuramoyl-L-alanyl-D-glutamyl-6-carboxy-L-lysyl-D-alanyl-D-alanine. ATP + UDP-N-acetylmuramoyl-L-alanyl-gamma-D-glutamyl-meso-2,6-diaminopimelate + D-Alanyl-D-alanine <=> ADP + Orthophosphate + UDP-N-acetylmuramoyl-L-alanyl-D-glutamyl-6-carboxy-L-lysyl-D-alanyl-D-alanine (R04617, EC 6.3.2.10). Catalysed by UDP-N-acetylmuramoyl-tripeptide--D-alanyl-D-alanine ligase: CUU95_12670, CUU95_13550.
UDP-N-acetylmuramoyl-L-alanyl-D-glutamyl-6-carboxy-L-lysyl-D-alanyl-D-alanine + di-trans,poly-cis-Undecaprenyl phosphate => Undecaprenyl-diphospho-N-acetylmuramoyl-L-alanyl-D-glutamyl-meso-2,6-diaminopimeloyl-D-alanyl-D-alanine. UDP-N-acetylmuramoyl-L-alanyl-D-glutamyl-6-carboxy-L-lysyl-D-alanyl-D-alanine + di-trans,poly-cis-Undecaprenyl phosphate <=> UMP + Undecaprenyl-diphospho-N-acetylmuramoyl-L-alanyl-D-glutamyl-meso-2,6-diaminopimeloyl-D-alanyl-D-alanine (R05630, EC 2.7.8.13). Catalysed by phospho-N-acetylmuramoyl-pentapeptide-transferase: CUU95_13555.
Undecaprenyl-diphospho-N-acetylmuramoyl-L-alanyl-D-glutamyl-meso-2,6-diaminopimeloyl-D-alanyl-D-alanine => Undecaprenyl-diphospho-N-acetylmuramoyl-(N-acetylglucosamine)-L-alanyl-D-glutamyl-meso-2,6-diaminopimeloyl-D-alanyl-D-alanine. Undecaprenyl-diphospho-N-acetylmuramoyl-L-alanyl-D-glutamyl-meso-2,6-diaminopimeloyl-D-alanyl-D-alanine + UDP-N-acetyl-alpha-D-glucosamine <=> Undecaprenyl-diphospho-N-acetylmuramoyl-(N-acetylglucosamine)-L-alanyl-D-glutamyl-meso-2,6-diaminopimeloyl-D-alanyl-D-alanine + UDP (R05032, EC 2.4.1.227). Catalysed by UDP-N-acetylglucosamine--N-acetylmuramyl-(pentapeptide) pyrophosphoryl-undecaprenol N-acetylglucosamine transferase: murG.
UDP-N-acetyl-3-(1-carboxyvinyl)-D-glucosamine => UDP-N-acetylmuramate. UDP-N-acetylmuramate + NADP+ <=> UDP-N-acetyl-3-(1-carboxyvinyl)-D-glucosamine + NADPH + H+ (R03192, EC 1.3.1.98). Catalysed by UDP-N-acetylmuramate dehydrogenase: CUU95_13685.
D-Alanine <=> D-Alanyl-D-alanine. ATP + 2 D-Alanine <=> ADP + Orthophosphate + D-Alanyl-D-alanine (R01150, EC 6.3.2.4). Catalysed by D-alanine-D-alanine ligase: CUU95_12665, CUU95_13580.
trans,trans-Farnesyl diphosphate => di-trans,poly-cis-Undecaprenyl diphosphate. trans,trans-Farnesyl diphosphate + 8 Isopentenyl diphosphate <=> di-trans,poly-cis-Undecaprenyl diphosphate + 8 Diphosphate (R06447, EC 2.5.1.31). Catalysed by undecaprenyl diphosphate synthase: uppS (CUU95_03375).
di-trans,poly-cis-Undecaprenyl diphosphate => di-trans,poly-cis-Undecaprenyl phosphate. di-trans,poly-cis-Undecaprenyl diphosphate + H2O <=> di-trans,poly-cis-Undecaprenyl phosphate + Orthophosphate (R05627, EC 3.6.1.27). Catalysed by undecaprenyl-diphosphatase: CUU95_06075; undecaprenyl-diphosphatase: CUU95_04670.

Other genes on the map
CUU95_10660: monofunctional biosynthetic peptidoglycan transglycosylase [K03814; EC 2.4.99.28]
CUU95_02510: penicillin-binding protein 1A [K05366; EC 2.4.99.28, 3.4.16.4]
ftsW (CUU95_13565): putative lipid II flippase FtsW [K03588; EC 2.4.99.28]
CUU95_16625: rod shape-determining protein RodA [K05837; EC 2.4.99.28]
mrdA (CUU95_16630): penicillin-binding protein 2 [K05515; EC 3.4.16.4]
CUU95_13540: cell division protein [K03587; EC 3.4.16.4]
CUU95_04840: D-alanyl-D-alanine carboxypeptidase [K07258; EC 3.4.16.4]
CUU95_16610: serine-type D-Ala-D-Ala carboxypeptidase [K07258; EC 3.4.16.4]
dacB (CUU95_09400): D-alanyl-D-alanine carboxypeptidase/D-alanyl-D-alanine-endopeptidase [K07259; EC 3.4.16.4, 3.4.21.-]
